Organism: Salinicoccus halodurans H3B36, genome GCF_001005905.1 (Bacilli); 11 of 18 orthologous groups of one pathway present.

- Pgi, Glucose-6-phosphate isomerase (COG0166; EC 5.3.1.9): AAT16_RS03245 (WP_046789512.1, 440 aa)
  alpha-D-glucose 6-phosphate = beta-D-fructose 6-phosphate
- PfkA, 6-phosphofructokinase, ATP- or PPi-dependent (COG0205; EC 2.7.1.11;EC 2.7.1.90): AAT16_RS08345 (WP_046790424.1, 319 aa)
  beta-D-fructose 6-phosphate + ATP = beta-D-fructose 1,6-bisphosphate + ADP + H(+); beta-D-fructose 6-phosphate + diphosphate = beta-D-fructose 1,6-bisphosphate + phosphate + H(+)
- RbsK, 6-phosphofructokinase, ribokinase family (COG0524; EC 2.7.1.11): AAT16_RS04445 (WP_046789718.1, 293 aa), AAT16_RS13050 (WP_046791208.1, 336 aa)
  beta-D-fructose 6-phosphate + ATP = beta-D-fructose 1,6-bisphosphate + ADP + H(+)
- Fba, Fructose bisphosphate aldolase, class II (COG0191; EC 4.1.2.13): AAT16_RS11765 (WP_046790986.1, 285 aa)
  beta-D-fructose 1,6-bisphosphate = D-glyceraldehyde 3-phosphate + dihydroxyacetone phosphate
- Fba1, Fructose bisphosphate aldolase, class I (COG3588; EC 4.1.2.13): AAT16_RS11315 (WP_046790910.1, 296 aa)
  beta-D-fructose 1,6-bisphosphate = D-glyceraldehyde 3-phosphate + dihydroxyacetone phosphate
- TpiA, Triosephosphate isomerase (COG0149; EC 5.3.1.1): AAT16_RS02775 (WP_046789427.1, 251 aa)
  D-glyceraldehyde 3-phosphate = dihydroxyacetone phosphate
- GapA, Glyceraldehyde-3-phosphate dehydrogenase (COG0057; EC 1.2.1.12): AAT16_RS02765 (WP_046789425.1, 334 aa), AAT16_RS08285 (WP_046790413.1, 339 aa)
  D-glyceraldehyde 3-phosphate + phosphate + NAD(+) = (2R)-3-phospho-glyceroyl phosphate + NADH + H(+)
- Pgk, 3-phosphoglycerate kinase (COG0126; EC 2.7.2.3): AAT16_RS02770 (WP_046789426.1, 395 aa)
  (2R)-3-phosphoglycerate + ATP = (2R)-3-phospho-glyceroyl phosphate + ADP
- GpmI, Phosphoglycerate mutase, BPG-independent (COG0696; EC 5.4.2.12): AAT16_RS02780 (WP_046789428.1, 508 aa)
  (2R)-2-phosphoglycerate = (2R)-3-phosphoglycerate
- Eno, Enolase (COG0148; EC 4.2.1.11): AAT16_RS02785 (WP_046789429.1, 433 aa)
  (2R)-2-phosphoglycerate = phosphoenolpyruvate + H2O
- PykF, Pyruvate kinase (COG0469; EC 2.7.1.40): AAT16_RS08340 (WP_046790423.1, 586 aa), AAT16_RS11030 (WP_046791558.1, 497 aa)
  pyruvate + ATP = phosphoenolpyruvate + ADP + H(+)
Not found in this genome: Glk (COG0837), Hxk (COG5026), OxdD (COG2140), Pfk2 (COG4809), FbaB (COG1830), GpmA (COG0588), ApgM (COG3635)

Pathway or system: Glycolysis.
